# Phytohormone action > ethylene > biosynthesis > 1-aminocyclopropane-1-carboxylate (ACC) oxidase

Organism: Zoysia japonica ssp. nagirizaki
Source: MapMan bin assignment (PLAZA 5.0)

Genes assigned to this bin (5):
- Zjn_sc00140.1.g00230.1.am.mk
- Zjn_sc00021.1.g02000.1.sm.mkhc
- Zjn_sc00039.1.g01520.1.am.mkhc
- Zjn_sc00166.1.g00310.1.am.mkhc
- Zjn_sc00066.1.g03340.1.sm.mkhc

Identifier: 11.5.1.2
Parent bin: Phytohormone action > ethylene > biosynthesis
